Isopentenyl diphosphate biosynthesis via DXP pathway in Geotoga petraea

Class: Isoprenoid biosynthesis. Proteins placed by automatic annotation (unreviewed entries).

Sub-pathway: isopentenyl diphosphate from 1-deoxy-D-xylulose 5-phosphate
Step 1 of 6: 1-deoxy-D-xylulose-5-phosphate reductoisomerase (EC 1.1.1.267). Genes: dxr (SAMN04488588_0656, A0A1G6JWC5)
  2-C-methyl-D-erythritol 4-phosphate + NADP(+) = 1-deoxy-D-xylulose 5-phosphate + NADPH + H(+) [RHEA:13717]
Step 3 of 6: 4-(cytidine 5'-diphospho)-2-C-methyl-D-erythritol kinase (EC 2.7.1.148). Genes: ispE (SAMN04488588_0790, A0A1G6K9N2)
  4-CDP-2-C-methyl-D-erythritol + ATP = 4-CDP-2-C-methyl-D-erythritol 2-phosphate + ADP + H(+) [RHEA:18437]
Step 4 of 6: 2-C-methyl-D-erythritol 2,4-cyclodiphosphate synthase (EC 4.6.1.12). Genes: ispF (SAMN04488588_1546, A0A1G6NIC2)
  4-CDP-2-C-methyl-D-erythritol 2-phosphate = 2-C-methyl-D-erythritol 2,4-cyclic diphosphate + CMP [RHEA:23864]
Step 5 of 6: (E)-4-hydroxy-3-methylbut-2-enyl-diphosphate synthase (flavodoxin) (EC 1.17.7.3). Genes: ispG (SAMN04488588_0654, A0A1G6JW58)
  (2E)-4-hydroxy-3-methylbut-2-enyl diphosphate + oxidized [flavodoxin] + H2O + 2 H(+) = 2-C-methyl-D-erythritol 2,4-cyclic diphosphate + reduced [flavodoxin] [RHEA:43604]
